CEP83: predicted functional interactions
Reactome functional interaction network. Organism: Homo sapiens.

- CEP83 has a predicted functional interaction (classifier score) with CLUAP1 (0.92).